Aflatoxin biosynthesis in Brachypodium distachyon
Subsystem of Path2Models BMID000000141856, a genome-scale metabolic model of Brachypodium distachyon. It holds 1 reaction and 2 genes.
The model assigns no subsystems; reactions are grouped by the KEGG pathway of their KEGG reaction, so a group may be only a fragment of its pathway. Arrows are two-way because the pipeline did not curate directions.

reaction | equation | compartment | EC | gene rule | PMID
MNXR358_i: Acetyl-CoA:carbon-dioxide ligase (ADP-forming) | H(+) + malonyl-CoA(5-) + ADP + phosphate ⇌ acetyl-CoA(4-) + ATP + bicarbonate | intracellular | 6.4.1.2 | LOC100834926 or LOC100846375 | -

Genes: LOC100834926, LOC100846375